Organism: Erythrobacter dokdonensis DSW-74. Proteins placed by automatic annotation (unreviewed entries).

Other members. Genes: I603_0391 (A0A1A7BM77)

Pathway: protein glycosylation (protein modification) in Erythrobacter dokdonensis DSW-74.
